Organism: Rattus norvegicus (translated from human by orthology)

Regulation collected from pathway and interaction resources:
- Mapk1 acts on [this gene product] [HPRD, PhosphoSite, Sparser, iPTMnet; PMID 24358311]
- Foxp3 regulates transcription of [this gene product] [HTRIdb; PMID 20554955]
- Phosphorylation at Ser295 by Mapk1 [HPRD, PhosphoSite, Sparser; PMID 24358311]
- Binding partners, no direction known: A6KI36 [HINT, HPRD; PMID 11517327, 11912212]; Coil [HPRD, SPIKE; PMID 16713569]; Eed [HPRD, Lit-BM-17, SPIKE; PMID 12943661, 16713569]; Fbl [HINT, IntAct; PMID 21522132, 33961781, 35271311]; Nop58 [HINT, IntAct; PMID 21522132, 33961781]

Target: Tgs1
Identifier: P85107
Protein name: Trimethylguanosine synthase